AMP biosynthesis via de novo pathway in Trichinella pseudospiralis

Class: Purine metabolism. Proteins placed by automatic annotation (unreviewed entries).

Sub-pathway: AMP from IMP
Step 1 of 2: adenylosuccinate synthase (EC 6.3.4.4). Genes: T4D_1151 (A0A0V1FSA3)
  IMP + L-aspartate + GTP = N(6)-(1,2-dicarboxyethyl)-AMP + GDP + phosphate + 2 H(+) [RHEA:15753]
Step 2 of 2: adenylosuccinate lyase (EC 4.3.2.2). Genes: Adsl (T4B_6335, A0A0V1HKD9)
  N(6)-(1,2-dicarboxyethyl)-AMP = fumarate + AMP [RHEA:16853]
  (2S)-2-[5-amino-1-(5-phospho-beta-D-ribosyl)imidazole-4-carboxamido]succinate = 5-amino-1-(5-phospho-beta-D-ribosyl)imidazole-4-carboxamide + fumarate [RHEA:23920]
